L-serine biosynthesis in Planococcus donghaensis

Class: Amino-acid biosynthesis. Proteins placed by automatic annotation (unreviewed entries).

Sub-pathway: L-serine from 3-phospho-D-glycerate
Step 1 of 3: phosphoglycerate dehydrogenase (EC 1.1.1.95); 2-oxoglutarate reductase (EC 1.1.1.399). Genes: BCM40_02220 (A0A1C7EEK2)
  (2R)-3-phosphoglycerate + NAD(+) = 3-phosphooxypyruvate + NADH + H(+) [RHEA:12641]
  (R)-2-hydroxyglutarate + NAD(+) = 2-oxoglutarate + NADH + H(+) [RHEA:49612]
